A KEGG organism pathway
Organism: Penicillium rubens (Eukaryotes > Fungi > Ascomycetes > Eurotiomycetes)
Derived from the reference map by orthology, which does not show that the pathway is active here.

Reaction sequence 1:
(1) Pyruvate => (S)-2-Acetolactate. (S)-2-Acetolactate + CO2 <=> 2 Pyruvate (R00226, EC 2.2.1.6). Catalysed by acetolactate synthase I/II/III large subunit: N7525_004076, N7525_003167, N7525_009529; acetolactate synthase I/III small subunit: N7525_004509.
(2) (S)-2-Acetolactate <=> 3-Hydroxy-3-methyl-2-oxobutanoic acid (R05071, EC 1.1.1.86). Catalysed by ketol-acid reductoisomerase: N7525_002461.
(3) 3-Hydroxy-3-methyl-2-oxobutanoic acid <=> (R)-2,3-Dihydroxy-3-methylbutanoate. (R)-2,3-Dihydroxy-3-methylbutanoate + NADP+ <=> 3-Hydroxy-3-methyl-2-oxobutanoic acid + NADPH + H+ (R04440, EC 1.1.1.86). Catalysed by ketol-acid reductoisomerase: N7525_002461.
- Alternative to steps 2-3: (S)-2-Acetolactate => (R)-2,3-Dihydroxy-3-methylbutanoate. (R)-2,3-Dihydroxy-3-methylbutanoate + NADP+ <=> (S)-2-Acetolactate + NADPH + H+ (R04439, EC 1.1.1.86). Catalysed by ketol-acid reductoisomerase: N7525_002461.
(4) (R)-2,3-Dihydroxy-3-methylbutanoate => 3-Methyl-2-oxobutanoic acid. (R)-2,3-Dihydroxy-3-methylbutanoate <=> 3-Methyl-2-oxobutanoic acid + H2O (R04441, EC 4.2.1.9). Catalysed by dihydroxy-acid dehydratase: N7525_004112, N7525_000733.
(5) 3-Methyl-2-oxobutanoic acid => L-Valine. L-Valine + 2-Oxoglutarate <=> 3-Methyl-2-oxobutanoic acid + L-Glutamate (R01214, EC 2.6.1.42). Catalysed by branched-chain amino acid aminotransferase: N7525_004306, N7525_004132, N7525_007662, N7525_001378.
(6) New starting compound: 2-Oxobutanoate => (S)-2-Aceto-2-hydroxybutanoate. Pyruvate + 2-Oxobutanoate <=> (S)-2-Aceto-2-hydroxybutanoate + CO2 (R08648, EC 2.2.1.6). Catalysed by acetolactate synthase I/II/III large subunit: N7525_004076, N7525_003167, N7525_009529; acetolactate synthase I/III small subunit: N7525_004509.
(7) (S)-2-Aceto-2-hydroxybutanoate <=> (R)-3-Hydroxy-3-methyl-2-oxopentanoate (R05069, EC 1.1.1.86). Catalysed by ketol-acid reductoisomerase: N7525_002461.
(8) (R)-3-Hydroxy-3-methyl-2-oxopentanoate <=> (R)-2,3-Dihydroxy-3-methylpentanoate. (R)-2,3-Dihydroxy-3-methylpentanoate + NADP+ <=> (R)-3-Hydroxy-3-methyl-2-oxopentanoate + NADPH + H+ (R05068, EC 1.1.1.86). Catalysed by ketol-acid reductoisomerase: N7525_002461.
(9) (R)-2,3-Dihydroxy-3-methylpentanoate => (S)-3-Methyl-2-oxopentanoic acid. (R)-2,3-Dihydroxy-3-methylpentanoate <=> (S)-3-Methyl-2-oxopentanoic acid + H2O (R05070, EC 4.2.1.9). Catalysed by dihydroxy-acid dehydratase: N7525_004112, N7525_000733.
(10) (S)-3-Methyl-2-oxopentanoic acid => L-Isoleucine. L-Isoleucine + 2-Oxoglutarate <=> (S)-3-Methyl-2-oxopentanoic acid + L-Glutamate (R02199, EC 2.6.1.42). Catalysed by branched-chain amino acid aminotransferase: N7525_004306, N7525_004132, N7525_007662, N7525_001378.

Reaction sequence 2:
(1) 3-Methyl-2-oxobutanoic acid + Acetyl-CoA => alpha-Isopropylmalate. alpha-Isopropylmalate + CoA <=> Acetyl-CoA + 3-Methyl-2-oxobutanoic acid + H2O (R01213, EC 2.3.3.13). Catalysed by 2-isopropylmalate synthase: N7525_006242.
(2) alpha-Isopropylmalate <=> (2R,3S)-3-Isopropylmalate. alpha-Isopropylmalate <=> 2-Isopropylmaleate + H2O (R03968, EC 4.2.1.33). Catalysed by 3-isopropylmalate dehydratase: N7525_009993. Then: (2R,3S)-3-Isopropylmalate <=> 2-Isopropylmaleate + H2O (R04001, EC 4.2.1.33). Catalysed by 3-isopropylmalate dehydratase: N7525_009993.
(3) (2R,3S)-3-Isopropylmalate => 4-Methyl-2-oxopentanoate. (2R,3S)-3-Isopropylmalate + NAD+ <=> (2S)-2-Isopropyl-3-oxosuccinate + NADH + H+ (R04426, EC 1.1.1.85). Catalysed by 3-isopropylmalate dehydrogenase: N7525_010354, N7525_006099. Then: 4-Methyl-2-oxopentanoate + CO2 <=> (2S)-2-Isopropyl-3-oxosuccinate (R01652). Non-enzymatic.

Further reactions:
- L-Threonine => 2-Oxobutanoate. L-Threonine <=> 2-Oxobutanoate + Ammonia (R00996, EC 4.3.1.19). Catalysed by threonine dehydratase: N7525_010249, N7525_003396, N7525_002462; L-serine/L-threonine ammonia-lyase: N7525_003439, N7525_011361.
- D-erythro-3-Methylmalate => 2-Oxobutanoate. 2-Oxobutanoate + CO2 + NADH + H+ <=> D-erythro-3-Methylmalate + NAD+ (R00994, EC 1.1.1.85). Catalysed by 3-isopropylmalate dehydrogenase: N7525_010354, N7525_006099.
- L-Leucine <=> 4-Methyl-2-oxopentanoate. L-Leucine + 2-Oxoglutarate <=> 4-Methyl-2-oxopentanoate + L-Glutamate (R01090, EC 2.6.1.42). Catalysed by branched-chain amino acid aminotransferase: N7525_004306, N7525_004132, N7525_007662, N7525_001378.

Compounds on the reference map, across all species:
Pyruvate; Acetyl-CoA; 2-Oxobutanoate; L-Leucine; 3-Methyl-2-oxobutanoic acid; L-Valine; L-Threonine; 4-Methyl-2-oxopentanoate; L-Isoleucine; (S)-3-Methyl-2-oxopentanoic acid; 2-Methylmaleate; alpha-Isopropylmalate; (R)-2-Methylmalate; 2-Isopropylmaleate; 3-Hydroxy-3-methyl-2-oxobutanoic acid; (2S)-2-Isopropyl-3-oxosuccinate; (R)-2,3-Dihydroxy-3-methylbutanoate; (2R,3S)-3-Isopropylmalate; (S)-2-Aceto-2-hydroxybutanoate; (R)-2,3-Dihydroxy-3-methylpentanoate; (S)-2-Acetolactate; D-erythro-3-Methylmalate; (R)-3-Hydroxy-3-methyl-2-oxopentanoate

Name of this pathway: Valine, leucine and isoleucine biosynthesis - Penicillium rubens
KEGG pathway pcs00290
Class: Metabolism > Amino acid metabolism

Modules complete in this genome:
- Valine/isoleucine biosynthesis, pyruvate => valine / 2-oxobutanoate => isoleucine (M00019)
- Isoleucine biosynthesis, threonine => 2-oxobutanoate => isoleucine (M00570)
- Leucine biosynthesis, 2-oxoisovalerate => 2-oxoisocaproate (M00432)

Related pathways:
- Glycine, serine and threonine metabolism; Valine, leucine and isoleucine degradation; Pyruvate metabolism
